A KEGG organism pathway
Organism: Ursus maritimus (polar bear) (Eukaryotes > Animals > Mammals > Carnivora)
The steps and any description are KEGG's general ones. This genome's genes are matched to them by orthology.

Reaction sequence 1:
1) Uracil <=> 5,6-Dihydrouracil. 5,6-Dihydrouracil + NADP+ <=> Uracil + NADPH + H+ (R00978, EC 1.3.1.2). Catalysed by dihydropyrimidine dehydrogenase (NADP+): DPYD (103669348).
2) 5,6-Dihydrouracil <=> 3-Ureidopropionate. 5,6-Dihydrouracil + H2O <=> 3-Ureidopropionate (R02269, EC 3.5.2.2). Catalysed by dihydropyrimidinase: DPYS (103661646).
3) 3-Ureidopropionate => beta-Alanine. 3-Ureidopropionate + H2O <=> beta-Alanine + CO2 + Ammonia (R00905, EC 3.5.1.6). Catalysed by beta-ureidopropionase: UPB1 (103669203).
4) New starting compound: Thymine <=> (R)-5,6-Dihydrothymine. (R)-5,6-Dihydrothymine + NADP+ <=> Thymine + NADPH + H+ (R01415, EC 1.3.1.2). Catalysed by dihydropyrimidine dehydrogenase (NADP+): DPYD.
5) (R)-5,6-Dihydrothymine <=> (R)-3-Ureidoisobutyrate. (R)-5,6-Dihydrothymine + H2O <=> (R)-3-Ureidoisobutyrate (R03055, EC 3.5.2.2). Catalysed by dihydropyrimidinase: DPYS.
6) (R)-3-Ureidoisobutyrate => (R)-3-Amino-2-methylpropanoate. (R)-3-Ureidoisobutyrate + H2O <=> (R)-3-Amino-2-methylpropanoate + CO2 + Ammonia (R04666, EC 3.5.1.6). Catalysed by beta-ureidopropionase: UPB1.

Reaction sequence 2:
1) UDP => dUDP. dUDP + Thioredoxin disulfide + H2O <=> Thioredoxin + UDP (R02018, EC 1.17.4.1). Catalysed by ribonucleoside-diphosphate reductase subunit M1: RRM1 (103678102); ribonucleoside-diphosphate reductase subunit M2: RRM2 (103660736), RRM2B (103661517).
2) dUDP <=> dUTP. ATP + dUDP <=> ADP + dUTP (R02331, EC 2.7.4.6). Catalysed by nucleoside-diphosphate kinase: NME1 (103660254), NME7 (103667663), NME4 (103668454), NME6 (103674858), NME3 (121103858), 121105022; adenylate/nucleoside-diphosphate kinase: AK9 (103677023).
3) dUTP => dUMP. dUTP + H2O <=> dUMP + Diphosphate (R02100, EC 3.6.1.23). Catalysed by dUTP diphosphatase: DUT (103676713).
4) dUMP => dTMP. dUMP + 5,10-Methylenetetrahydrofolate <=> Dihydrofolate + dTMP (R02101, EC 2.1.1.45). Catalysed by thymidylate synthase: TYMS (103664709).
5) dTMP => dTDP. ATP + dTMP <=> ADP + dTDP (R02094, EC 2.7.4.9). Catalysed by dTMP kinase: DTYMK (103662803).
6) dTDP <=> dTTP. ATP + dTDP <=> ADP + dTTP (R02093, EC 2.7.4.6). Catalysed by nucleoside-diphosphate kinase: NME1, NME7, NME4, NME6, NME3, 121105022; adenylate/nucleoside-diphosphate kinase: AK9.

Reaction sequence 3:
1) UMP <=> UDP. ATP + UMP <=> ADP + UDP (R00158, EC 2.7.4.14). Catalysed by UMP-CMP kinase: CMPK1 (103670889); UMP-CMP kinase 2, mitochondrial: CMPK2 (103658121).
2) UDP <=> UTP. ATP + UDP <=> ADP + UTP (R00156, EC 2.7.4.6). Catalysed by nucleoside-diphosphate kinase: NME1, NME7, NME4, NME6, NME3, 121105022; adenylate/nucleoside-diphosphate kinase: AK9.
3) UTP => CTP. ATP + UTP + Ammonia <=> ADP + Orthophosphate + CTP (R00571, EC 6.3.4.2). Catalysed by CTP synthase: CTPS2 (103668150), CTPS1 (103670847). Alternatively: ATP + UTP + L-Glutamine + H2O <=> ADP + Orthophosphate + CTP + L-Glutamate (R00573, EC 6.3.4.2). Catalysed by CTP synthase: CTPS2, CTPS1.
4) CTP <=> CDP. ATP + CDP <=> ADP + CTP (R00570, EC 2.7.4.6). Catalysed by nucleoside-diphosphate kinase: NME1, NME7, NME4, NME6, NME3, 121105022; adenylate/nucleoside-diphosphate kinase: AK9.

Reaction sequence 4:
1) ADP => dADP. dADP + Thioredoxin disulfide + H2O <=> Thioredoxin + ADP (R02017, EC 1.17.4.1). Catalysed by ribonucleoside-diphosphate reductase subunit M1: RRM1; ribonucleoside-diphosphate reductase subunit M2: RRM2, RRM2B.
2) dADP => dATP. ATP + dADP <=> ADP + dATP (R01137, EC 2.7.4.6). Catalysed by nucleoside-diphosphate kinase: NME1, NME7, NME4, NME6, NME3, 121105022; adenylate/nucleoside-diphosphate kinase: AK9.
3) New starting compound: GDP => dGDP. dGDP + Thioredoxin disulfide + H2O <=> GDP + Thioredoxin (R02019, EC 1.17.4.1). Catalysed by ribonucleoside-diphosphate reductase subunit M1: RRM1; ribonucleoside-diphosphate reductase subunit M2: RRM2, RRM2B.
4) dGDP => dGTP. ATP + dGDP <=> ADP + dGTP (R01857, EC 2.7.4.6). Catalysed by nucleoside-diphosphate kinase: NME1, NME7, NME4, NME6, NME3, 121105022; adenylate/nucleoside-diphosphate kinase: AK9.
5) New starting compound: CDP => dCDP. dCDP + Thioredoxin disulfide + H2O <=> Thioredoxin + CDP (R02024, EC 1.17.4.1). Catalysed by ribonucleoside-diphosphate reductase subunit M1: RRM1; ribonucleoside-diphosphate reductase subunit M2: RRM2, RRM2B.
6) dCDP <=> dCTP. ATP + dCDP <=> ADP + dCTP (R02326, EC 2.7.4.6). Catalysed by nucleoside-diphosphate kinase: NME1, NME7, NME4, NME6, NME3, 121105022; adenylate/nucleoside-diphosphate kinase: AK9.
7) New starting compound: UDP => dUDP. Reaction R02018 (RRM1, RRM2, RRM2B), as in step 1 of reaction sequence 2.
8) dUDP <=> dUTP. Reaction R02331 (NME1, NME7, NME4, NME6, NME3, 121105022, AK9), as in step 2 of reaction sequence 2.

Reaction sequence 5:
1) L-Glutamine => Carbamoyl phosphate. 2 ATP + L-Glutamine + HCO3- + H2O <=> 2 ADP + Orthophosphate + L-Glutamate + Carbamoyl phosphate (R00575, EC 6.3.5.5). Catalysed by carbamoyl-phosphate synthase / aspartate carbamoyltransferase / dihydroorotase: 103671649.
2) Carbamoyl phosphate => N-Carbamoyl-L-aspartate. Carbamoyl phosphate + L-Aspartate <=> Orthophosphate + N-Carbamoyl-L-aspartate (R01397, EC 2.1.3.2). Catalysed by carbamoyl-phosphate synthase / aspartate carbamoyltransferase / dihydroorotase: 103671649.
3) N-Carbamoyl-L-aspartate <=> (S)-Dihydroorotate. (S)-Dihydroorotate + H2O <=> N-Carbamoyl-L-aspartate (R01993, EC 3.5.2.3). Catalysed by carbamoyl-phosphate synthase / aspartate carbamoyltransferase / dihydroorotase: 103671649.
4) (S)-Dihydroorotate <=> Orotate. (S)-Dihydroorotate + Quinone <=> Orotate + Hydroquinone (R01868, EC 1.3.5.2). Catalysed by dihydroorotate dehydrogenase: DHODH (103673596).
5) Orotate + 5-Phospho-alpha-D-ribose 1-diphosphate <=> Orotidine 5'-phosphate. Orotidine 5'-phosphate + Diphosphate <=> Orotate + 5-Phospho-alpha-D-ribose 1-diphosphate (R01870, EC 2.4.2.10). Catalysed by uridine monophosphate synthetase: UMPS (103678747).
6) Orotidine 5'-phosphate => UMP. Orotidine 5'-phosphate <=> UMP + CO2 (R00965, EC 4.1.1.23). Catalysed by uridine monophosphate synthetase: UMPS.

Further reactions:
- UMP => Uridine. UMP + H2O <=> Uridine + Orthophosphate (R00963, EC 3.1.3.5). Catalysed by 5'-nucleotidase: NT5M (103658489), NT5C (103665725), NT5C1A (103666350), NT5C1B (103671709), NT5DC4 (103671866), NT5C2 (103682122); 5'-nucleotidase: NT5E (103657447).
- Uridine => UMP. ATP + Uridine <=> ADP + UMP (R00964, EC 2.7.1.48). Catalysed by uridine kinase: UCK2 (103658220), UCKL1 (103660528), UCK1 (103670407).
- Uridine => UMP. UTP + Uridine <=> UDP + UMP (R00967). Catalysed by uridine kinase: UCK2, UCKL1, UCK1.
- Uridine => UMP. GTP + Uridine <=> GDP + UMP (R00968, EC 2.7.1.48). Catalysed by uridine kinase: UCK2, UCKL1, UCK1.
- Uridine => UMP. ITP + Uridine <=> IDP + UMP (R00970). Catalysed by uridine kinase: UCK2, UCKL1, UCK1.
- Uridine <=> Uracil. Uridine + Orthophosphate <=> Uracil + alpha-D-Ribose 1-phosphate (R01876, EC 2.4.2.3). Catalysed by uridine phosphorylase: UPP2 (103659859), UPP1 (103674558).
- Uridine => UMP. dGTP + Uridine <=> dGDP + UMP (R01880). Catalysed by uridine kinase: UCK2, UCKL1, UCK1.
- Uridine => UMP. dTTP + Uridine <=> dTDP + UMP (R02097). Catalysed by uridine kinase: UCK2, UCKL1, UCK1.
- Uridine => UMP. dCTP + Uridine <=> dCDP + UMP (R02327). Catalysed by uridine kinase: UCK2, UCKL1, UCK1.
- Uridine => UMP. dUTP + Uridine <=> dUDP + UMP (R02332). Catalysed by uridine kinase: UCK2, UCKL1, UCK1.
- UDP => UMP. UDP + H2O <=> UMP + Orthophosphate (R00155, EC 3.6.1.5, 3.6.1.6). Catalysed by apyrase: ENTPD1 (103671702), ENTPD8 (103675256), ENTPD3 (103680467); ectonucleoside triphosphate diphosphohydrolase 5/6: ENTPD5 (103671253), ENTPD6 (103681915); ectonucleoside triphosphate diphosphohydrolase 4: ENTPD4 (121101890).
- dUMP => dUDP. ATP + dUMP <=> ADP + dUDP (R02098, EC 2.7.4.9). Catalysed by dTMP kinase: DTYMK.
- dUMP => Deoxyuridine. dUMP + H2O <=> Deoxyuridine + Orthophosphate (R02102, EC 3.1.3.5, 3.1.3.89). Catalysed by 5'-nucleotidase: NT5M, NT5C, NT5C1A, NT5C1B, NT5DC4, NT5C2; 5'-deoxynucleotidase: HDDC2 (103663521); 5'-nucleotidase: NT5E.
- Deoxyuridine => dUMP. ATP + Deoxyuridine <=> ADP + dUMP (R02099, EC 2.7.1.21). Catalysed by thymidine kinase: TK1 (103665962), TK2 (103673686).
- Deoxyuridine <=> Uracil. Deoxyuridine + Orthophosphate <=> Uracil + 2-Deoxy-D-ribose 1-phosphate (R02484, EC 2.4.2.3). Catalysed by uridine phosphorylase: UPP2, UPP1.
- dTMP => Thymidine. dTMP + H2O <=> Thymidine + Orthophosphate (R01569, EC 3.1.3.5, 3.1.3.89). Catalysed by 5'-nucleotidase: NT5M, NT5C, NT5C1A, NT5C1B, NT5DC4, NT5C2; 5'-deoxynucleotidase: HDDC2; 5'-nucleotidase: NT5E.
- Thymidine => dTMP. ATP + Thymidine <=> ADP + dTMP (R01567, EC 2.7.1.21). Catalysed by thymidine kinase: TK1, TK2.
- dTDP => dTMP. dTDP + H2O <=> dTMP + Orthophosphate (R02092, EC 3.6.1.5). Catalysed by apyrase: ENTPD1, ENTPD8, ENTPD3.
- dTTP => dTDP. dTTP + H2O <=> dTDP + Orthophosphate (R02095, EC 3.6.1.5). Catalysed by apyrase: ENTPD1, ENTPD8, ENTPD3.
- dTTP => dTMP. dTTP + H2O <=> dTMP + Diphosphate (R11323, EC 3.6.1.9, 3.6.1.-). Catalysed by ectonucleotide pyrophosphatase/phosphodiesterase family member 1/3: ENPP3 (103663410), ENPP1 (103663506); putative bifunctional nucleoside triphosphate pyrophosphatase / methyltransferase: ASMTL (103666291).
- UTP => UDP. UTP + H2O <=> UDP + Orthophosphate (R00159, EC 3.6.1.5). Catalysed by apyrase: ENTPD1, ENTPD8, ENTPD3.
- UTP => UMP. UTP + H2O <=> UMP + Diphosphate (R00662, EC 3.6.1.9, 3.6.1.-). Catalysed by ectonucleotide pyrophosphatase/phosphodiesterase family member 1/3: ENPP3, ENPP1; putative bifunctional nucleoside triphosphate pyrophosphatase / methyltransferase: ASMTL.
- CTP => CMP. CTP + H2O <=> CMP + Diphosphate (R00515, EC 3.6.1.9, 3.6.1.-). Catalysed by ectonucleotide pyrophosphatase/phosphodiesterase family member 1/3: ENPP3, ENPP1; putative bifunctional nucleoside triphosphate pyrophosphatase / methyltransferase: ASMTL.
- Cytidine => CMP. ATP + Cytidine <=> ADP + CMP (R00513, EC 2.7.1.48). Catalysed by uridine kinase: UCK2, UCKL1, UCK1.
- CMP => Cytidine. CMP + H2O <=> Cytidine + Orthophosphate (R00511, EC 3.1.3.5, 3.1.3.91). Catalysed by 5'-nucleotidase: NT5M, NT5C, NT5C1A, NT5C1B, NT5DC4, NT5C2; 5'-nucleotidase: NT5E; 7-methylguanosine nucleotidase: NT5C3A (103658960), NT5C3B (103672558).
- Cytidine => CMP. UTP + Cytidine <=> UDP + CMP (R00516). Catalysed by uridine kinase: UCK2, UCKL1, UCK1.
- CMP <=> CDP. ATP + CMP <=> ADP + CDP (R00512, EC 2.7.4.14). Catalysed by UMP-CMP kinase: CMPK1; UMP-CMP kinase 2, mitochondrial: CMPK2.
- CDP => CMP. CDP + H2O <=> CMP + Orthophosphate (R00514, EC 3.6.1.5). Catalysed by apyrase: ENTPD1, ENTPD8, ENTPD3.
- dCTP => dCMP. dCTP + H2O <=> dCMP + Diphosphate (R01668, EC 3.6.1.12). Catalysed by dCTP diphosphatase: DCTPP1 (103657859).
- dCMP => dUMP. dCMP + H2O <=> dUMP + Ammonia (R01663, EC 3.5.4.12). Catalysed by dCMP deaminase: DCTD (103679715).
- dCMP => Deoxycytidine. dCMP + H2O <=> Deoxycytidine + Orthophosphate (R01664, EC 3.1.3.5, 3.1.3.89). Catalysed by 5'-nucleotidase: NT5M, NT5C, NT5C1A, NT5C1B, NT5DC4, NT5C2; 5'-deoxynucleotidase: HDDC2; 5'-nucleotidase: NT5E.
- Deoxycytidine => dCMP. ATP + Deoxycytidine <=> ADP + dCMP (R01666, EC 2.7.1.74). Catalysed by deoxycitidine/deoxyadenosine/deoxyguanosine kinase: DCK (103665295).
- dCMP <=> dCDP. ATP + dCMP <=> ADP + dCDP (R01665, EC 2.7.4.14). Catalysed by UMP-CMP kinase: CMPK1; UMP-CMP kinase 2, mitochondrial: CMPK2.
- 2'-Deoxy-5-hydroxymethylcytidine-5'-diphosphate => 2'-Deoxy-5-hydroxymethylcytidine-5'-triphosphate. 2'-Deoxy-5-hydroxymethylcytidine-5'-diphosphate + ATP <=> 2'-Deoxy-5-hydroxymethylcytidine-5'-triphosphate + ADP (R00139, EC 2.7.4.6). Catalysed by nucleoside-diphosphate kinase: NME1, NME7, NME4, NME6, NME3, 121105022.
- Deoxycytidine => Deoxyuridine. Deoxycytidine + H2O <=> Deoxyuridine + Ammonia (R02485, EC 3.5.4.5). Catalysed by cytidine deaminase: CDA (103666591).
- Cytidine => CMP. GTP + Cytidine <=> GDP + CMP (R00517, EC 2.7.1.48). Catalysed by uridine kinase: UCK2, UCKL1, UCK1.
- Cytidine => CMP. dATP + Cytidine <=> dADP + CMP (R01548). Catalysed by uridine kinase: UCK2, UCKL1, UCK1.
- Cytidine => Uridine. Cytidine + H2O <=> Uridine + Ammonia (R01878, EC 3.5.4.5). Catalysed by cytidine deaminase: CDA.
- Cytidine => CMP. dGTP + Cytidine <=> dGDP + CMP (R02091). Catalysed by uridine kinase: UCK2, UCKL1, UCK1.
- Cytidine => CMP. dCTP + Cytidine <=> dCDP + CMP (R02371). Catalysed by uridine kinase: UCK2, UCKL1, UCK1.
- Cytidine => CMP. dUTP + Cytidine <=> dUDP + CMP (R02372). Catalysed by uridine kinase: UCK2, UCKL1, UCK1.
- CTP => CDP. CTP + H2O <=> CDP + Orthophosphate (R00569, EC 3.6.1.5). Catalysed by apyrase: ENTPD1, ENTPD8, ENTPD3.
- P1,P4-Bis(5'-uridyl) tetraphosphate => UTP. P1,P4-Bis(5'-uridyl) tetraphosphate + H2O <=> UTP + UMP (R00969, EC 3.6.1.17). Catalysed by bis(5'-nucleosidyl)-tetraphosphatase: NUDT2 (103667047).

This pathway is Pyrimidine metabolism - Ursus maritimus (polar bear).
KEGG pathway umr00240
Class: Metabolism > Nucleotide metabolism

Modules complete in this genome:
- Pyrimidine degradation, uracil => beta-alanine, thymine => 3-aminoisobutanoate (M00046)
- Pyrimidine ribonucleotide biosynthesis, UMP => UDP/UTP,CDP/CTP (M00052)
- Deoxyribonucleotide biosynthesis, ADP/GDP/CDP/UDP => dATP/dGTP/dCTP/dUTP (M00053)
- Pyrimidine deoxyribonucleotide biosynthesis, UDP => dTTP (M00938)
